A KEGG organism pathway
Organism: Lichenostomus cassidix (helmeted honeyeater)
Projected from a reference pathway through KEGG orthologs, so not all of it need apply to this organism.
Only part of this genome's gene assignments is listed here.

Reactions:
  Urocanate => 4-Imidazolone-5-propanoate. 4-Imidazolone-5-propanoate <=> Urocanate + H2O (R02914, EC 4.2.1.49). Catalysed by urocanate hydratase: UROC1 (146431667).
  beta-Alanyl-N(pi)-methyl-L-histidine => N(pi)-Methyl-L-histidine. beta-Alanyl-N(pi)-methyl-L-histidine + H2O <=> beta-Alanine + N(pi)-Methyl-L-histidine (R03288, EC 3.4.13.20). Catalysed by beta-Ala-His dipeptidase: CNDP1 (146441796).
  Imidazole-4-acetaldehyde => Imidazole-4-acetate. Imidazole-4-acetaldehyde + NAD+ + H2O <=> Imidazole-4-acetate + NADH + H+ (R04065, EC 1.2.1.3). Catalysed by aldehyde dehydrogenase family 9 member A1: ALDH9A1 (146434141).
  Carnosine => L-Histidine. Carnosine + H2O <=> beta-Alanine + L-Histidine (R01166, EC 3.4.13.20). Catalysed by beta-Ala-His dipeptidase: CNDP1.
  Carnosine => beta-Alanyl-N(pi)-methyl-L-histidine. S-Adenosyl-L-methionine + Carnosine <=> S-Adenosyl-L-homocysteine + beta-Alanyl-N(pi)-methyl-L-histidine (R02144, EC 2.1.1.22). Catalysed by carnosine N-methyltransferase: CARNMT1 (146424432).

The pathway described above: Histidine metabolism - Lichenostomus cassidix (helmeted honeyeater)
KEGG pathway lcai00340
Class: Metabolism > Amino acid metabolism
